Folate biosynthesis in unclassified Alistipes (metagenomic species pangenome msp_0523)
Subsystem of Gut microbiome atlas model msp_0523, a genome-scale metabolic model of unclassified Alistipes (metagenomic species pangenome msp_0523). It holds 13 reactions.
The model file names no subsystems; reactions are grouped by the subsystem or pathway that their identifiers have in BiGG, VMH, KEGG or MetaCyc, so a group may be only a fragment of its pathway.

1. GTP 7,8-8,9-dihydrolase (rxn00302), EC 3.5.4.16
   H2O + GTP → Formamidopyrimidine nucleoside triphosphate  (cytosol)

2. Formamidopyrimidine nucleoside triphosphate 7,8-8,9-dihydrolase (rxn03419), EC 3.5.4.16
   H2O + Formamidopyrimidine nucleoside triphosphate ⇌ Formate + H+ + 2,5-Diaminopyrimidine nucleoside triphosphate  (cytosol)

3. GTP 7,8-8,9-dihydrolase (rxn03421), EC 3.5.4.16, 6.-.-.-
   2,5-Diaminopyrimidine nucleoside triphosphate ⇌ 2,5-Diamino-6-(5'-triphosphoryl-3',4'-trihydroxy-2'-oxopentyl)- amino-4-oxopyrimidine  (cytosol)

4. 2-Amino-4-hydroxy-6-(erythro-1,2,3-trihydroxypropyl) (rxn03174), EC 3.5.4.16
   2,5-Diamino-6-(5'-triphosphoryl-3',4'-trihydroxy-2'-oxopentyl)- amino-4-oxopyrimidine → H2O + 7,8-Dihydroneopterin 3'-triphosphate  (cytosol)

5. 2-Amino-4-hydroxy-6-(erythro-1,2,3-trihydroxypropyl) (rxn02986), EC 4.2.3.12
   7,8-Dihydroneopterin 3'-triphosphate ⇌ H+ + Triphosphate + 6-Pyruvoyltetrahydropterin  (cytosol)

6. 2-Amino-4-hydroxy-6-(erythro-1,2,3-trihydroxypropyl) (rxn03167), EC 3.1.3.1
   3 H2O + 7,8-Dihydroneopterin 3'-triphosphate → 3 Phosphate + 3 H+ + Dihydroneopterin  (cytosol)

7. 2-Amino-4-hydroxy-6-(D-erythro-1,2,3-trihydroxypropyl)-7,8- (rxn02504), EC 4.1.2.25
   Dihydroneopterin ⇌ Glycolaldehyde + 6-hydroxymethyl dihydropterin  (cytosol)

8. 2-Amino-4-hydroxy-6-hydroxymethyl-7,8-dihydropteridine:4- (rxn02200), EC 2.5.1.15
   ABEE + 6-hydroxymethyl dihydropterin → H2O + Dihydropteroate  (cytosol)

9. 7,8-dihydropteroate:L-glutamate ligase (ADP-forming) (rxn01603), EC 6.3.2.12, 6.3.2.17
   ATP + L-Glutamate + Dihydropteroate → ADP + Phosphate + H+ + Dihydrofolate  (cytosol)

10. ATP:2-amino-4-hydroxy-6-hydroxymethyl-7,8-dihydropteridine (rxn02503), EC 2.7.6.3
   ATP + 6-hydroxymethyl dihydropterin → AMP + 2-Amino-4-hydroxy-6-hydroxymethyl-7-8-dihydropteridinediphosphate  (cytosol)

11. 2-Amino-4-hydroxy-6-hydroxymethyl-7,8-dihydropteridine- (rxn02201), EC 2.5.1.15
   ABEE + 2-Amino-4-hydroxy-6-hydroxymethyl-7-8-dihydropteridinediphosphate → PPi + Dihydropteroate  (cytosol)

12. Dihydroneopterin triphosphate pyrophosphatase (rxn03173), EC 3.6.1.-
   H2O + 7,8-Dihydroneopterin 3'-triphosphate → PPi + Dihydroneopterin phosphate  (cytosol)

13. Tetrahydrofolate:L-glutamate gamma-ligase (ADP-forming) (rxn00689), EC 6.3.2.17
   ATP + L-Glutamate + Tetrahydrofolate → ADP + Phosphate + H+ + THF-L-glutamate  (cytosol)